Organism: Mus musculus (translated from human by orthology)
Evidence: text mining, prediction, high-throughput screens or automatic expansion of pathway diagrams; not curated as such by hand

Text-mined or predicted regulation:
1. Transcription factors without a cited paper, each regulates transcription of [this gene product]: Egr1, Hnf4a [PAZAR, DoRothEA confidence D]; Myc [ENCODE-proximal]; Relb [ReMap, DoRothEA confidence D]

Target: Fkbp10
Identifier: Q61576
Protein name: Peptidyl-prolyl cis-trans isomerase FKBP10